A KEGG organism pathway
Organism: Arthrobacter citreus (Prokaryotes > Bacteria > Actinomycetota > Arthrobacter)
Projected from a reference pathway through KEGG orthologs, so not all of it need apply to this organism.

## Reactions
2-Hydroxy-2,4-pentadienoate => 4-Hydroxy-2-oxopentanoate. 2-Hydroxy-2,4-pentadienoate + H2O <=> 4-Hydroxy-2-oxopentanoate (R02601, EC 4.2.1.80). Catalysed by 2-keto-4-pentenoate hydratase: HPK19_02420.
4-Hydroxy-2-oxopentanoate => Pyruvate + Acetaldehyde. Acetaldehyde + Pyruvate <=> 4-Hydroxy-2-oxopentanoate (R00750, EC 4.1.3.39). Catalysed by 4-hydroxy 2-oxovalerate aldolase: dmpG (HPK19_02430), HPK19_16630.
Acetaldehyde <=> Acetyl-CoA. Acetaldehyde + CoA + NAD+ <=> Acetyl-CoA + NADH + H+ (R00228, EC 1.2.1.10). Catalysed by acetaldehyde dehydrogenase: HPK19_02425.
4-Methylcatechol => 2-Hydroxy-5-methyl-cis,cis-muconic semialdehyde. 4-Methylcatechol + Oxygen <=> 2-Hydroxy-5-methyl-cis,cis-muconic semialdehyde (R05295, EC 1.13.11.2). Catalysed by catechol 2,3-dioxygenase: HPK19_00965.
2-Hydroxy-5-methyl-cis,cis-muconic semialdehyde => 2-Hydroxy-5-methyl-cis,cis-muconate. 2-Hydroxy-5-methyl-cis,cis-muconic semialdehyde + NAD+ + H2O <=> 2-Hydroxy-5-methyl-cis,cis-muconate + NADH + H+ (R05353, EC 1.2.1.85). Catalysed by aminomuconate-semialdehyde/2-hydroxymuconate-6-semialdehyde dehydrogenase: HPK19_02415.
2-Hydroxy-5-methyl-cis,cis-muconate <=> 2-Oxo-5-methyl-cis-muconate (R05389, EC 5.3.2.6). Catalysed by 4-oxalocrotonate tautomerase: HPK19_02440, HPK19_17235.
2-Oxo-5-methyl-cis-muconate => 2-Hydroxy-cis-hex-2,4-dienoate. 2-Oxo-5-methyl-cis-muconate <=> 2-Hydroxy-cis-hex-2,4-dienoate + CO2 (R05374, EC 4.1.1.77). Catalysed by 2-oxo-3-hexenedioate decarboxylase: HPK19_02435.
2,3-Dihydroxytoluene => 2-Hydroxy-6-keto-2,4-heptadienoate. 2,3-Dihydroxytoluene + Oxygen <=> 2-Hydroxy-6-keto-2,4-heptadienoate (R04089, EC 1.13.11.2). Catalysed by catechol 2,3-dioxygenase: HPK19_00965.

The pathway described above: Xylene degradation - Arthrobacter citreus
KEGG pathway acit00622
Class: Metabolism > Xenobiotics biodegradation and metabolism

## Modules complete in this genome
Catechol meta-cleavage, catechol => acetyl-CoA / 4-methylcatechol => propanoyl-CoA (M00569)
